A KEGG organism pathway
Organism: Actinomyces howellii (Prokaryotes > Bacteria > Actinomycetota > Actinomyces)
Derived from the reference map by orthology, which does not show that the pathway is active here.

Genes:
  ssb_1 (NCTC11636_01310): Helix-destabilizing protein [K03111]
  ssb_2 (NCTC11636_01751): Helix-destabilizing protein [K03111]
  ssb_3 (NCTC11636_02632): Helix-destabilizing protein [K03111]
  recF (NCTC11636_01707): DNA replication and repair protein recF [K03629]
  recO (NCTC11636_00575): Recombination protein O [K03584]
  recR (NCTC11636_01869): Recombination protein RecR [K06187]
  recA (NCTC11636_00058): Recombinase A [K03553]
  polA (NCTC11636_00446): DNA polymerase I [K02335; EC 2.7.7.7]
  ruvA (NCTC11636_00274): Holliday junction ATP-dependent DNA helicase RuvA [K03550]
  ruvB (NCTC11636_00275): Holliday junction ATP-dependent DNA helicase RuvB [K03551; EC 5.6.2.4]
  ruvC (NCTC11636_00273): Crossover junction endodeoxyribonuclease RuvC [K01159; EC 3.1.21.10]
  recG (NCTC11636_00102): ATP-dependent DNA helicase recG [K03655; EC 5.6.2.4]
  NCTC11636_01036: Divergent AAA domain [K03655; EC 5.6.2.4]
  dnaE_2 (NCTC11636_00721): DNA polymerase III subunit alpha [K02337; EC 2.7.7.7]
  dnaN (NCTC11636_01708): DNA polymerase III subunit beta [K02338; EC 2.7.7.7]
  dnaX_1 (NCTC11636_01868): DNA polymerase III subunit tau [K02343; EC 2.7.7.7]
  NCTC11636_00171: DNA polymerase III, delta subunit [K02340; EC 2.7.7.7]
  dnaX_2 (NCTC11636_01939): DNA polymerase III subunit tau [K02341; EC 2.7.7.7]
  polC_1 (NCTC11636_00550): DNA polymerase III polC-type [K02342; EC 2.7.7.7]
  NCTC11636_01062: DNA polymerase III subunit epsilon [K02342; EC 2.7.7.7]
  polC_2 (NCTC11636_01443): DNA polymerase III polC-type [K02342; EC 2.7.7.7]
  priA_1 (NCTC11636_00325): Primosomal protein N' [K04066; EC 5.6.2.4]

This pathway is Homologous recombination - Actinomyces howellii.
KEGG pathway ahw03440
Class: Genetic Information Processing > Replication and repair
